# Inflammatory mediator regulation of TRP channels - Microtus oregoni (creeping vole)
KEGG pathway morg04750
Organism: Microtus oregoni (creeping vole) (Eukaryotes > Animals > Mammals > Rodents)
Genes are placed on KEGG's reference pathway by orthology. The organism may not use every step.
Class: Organismal Systems > Sensory system

The TRP channels that exhibit a unique response to temperature have been given the name thermo-TRPs. Among all thermo- TRP channels, TRPV1-4, TRPM8, and TRPA1 are expressed in subsets of nociceptive dorsal root ganglion (DRG) neuron cell bodies including their peripheral and central projections. These channels can be modulated indirectly by inflammatory mediators such as PGE2, bradykinin, ATP, NGF, and proinflammatory cytokines that are generated during tissue injury. While the noxious heat receptor TRPV1 is sensitized (that is, their excitability can be increased) by post-translational modifications upon activation of G-protein coupled receptors (GPCRs) or tyrosine kinase receptors, the receptors for inflammatory mediators, the same action appears to mainly desensitize TRPM8, the main somatic innocuous cold sensor. This aforementioned sensitization could allow the receptor to become active at body temperature, so it not only contributes toward thermal hypersensitivity but also is possibly a substrate for ongoing persistent pain.

## Interactions and regulation (reference wiring, genes placed by orthology)
* Key: -> activation, -| inhibition, => induced expression, =| repressed expression, --- binding, -+- dissociation, ..> indirect effect, -/- lost interaction, ... state change.
* Prostaglandin E2 -> Ptger2/Ptger4
* Ptger2/Ptger4 -> Gnas/121440831 [GNAS]
* Gnas/121440831 [GNAS] -> Adcy1 group (Adcy1, Adcy2, Adcy4, Adcy5, Adcy6, Adcy7, Adcy8, Adcy9, 121439713 [ADCY3], 121439725 [ADCY3])
* Adcy1 group -> 3',5'-Cyclic AMP
* 3',5'-Cyclic AMP -> Prkacb/Prkaca
* Prkacb/Prkaca -> Trpv1 (phosphorylation)
* Prkacb/Prkaca -> Trpv4 (indirect effect)
* Prkacb/Prkaca -| Trpm8 (indirect effect)
* Serotonin -> Htr2b group (Htr2b, Htr2a, 121441075 [HTR2], 121441141 [HTR2])
* Htr2b group -> Gnaq
* Gnaq -> Pla2g4c group (Pla2g4c, Pla2g4a, Pla2g4f, Pla2g4d, Pla2g4e, Pla2g6, 121465529 [PLA2G4]); Plcb3 group (Plcb3, Plcb1, Plcb4, Plcb2)
* Pla2g4c group -> Arachidonate
* Plcb3 group -> D-myo-Inositol 1,4,5-trisphosphate; Diacylglycerol
* D-myo-Inositol 1,4,5-trisphosphate -> Itpr1/Itpr2/Itpr3
* Diacylglycerol -> Prkce
* Prkce -> Ppp1cb/Ppp1cc/Ppp1ca; Trpv1
* Prkce -> Trpa1 (phosphorylation)
* Ppp1cb/Ppp1cc/Ppp1ca -| Trpm8 (dephosphorylation)
* Kng1/121464990 [KNG] -> Bdkrb1/Bdkrb2
* Bdkrb1/Bdkrb2 -> Gnaq
* Pla2g4c group -> Arachidonate/(5Z,7E,9E,14Z,17Z)-Icosapentaenoate; Lysophospholipid
* Arachidonate/(5Z,7E,9E,14Z,17Z)-Icosapentaenoate -| Trpm8
* Lysophospholipid -> Trpm8
* 5,6-EET/8,9-EET -> Trpv4
* F2rl1 -> Gnaq
* Diacylglycerol -> Prkca group (Prkca, Prkcb, Prkcg, Prkcd, Prkce, Prkch, Prkcq)
* Prkca group -> Trpv4 (phosphorylation)
* Histamine -> Hrh1
* Hrh1 -> Gnaq
* ATP -> P2ry2
* P2ry2 -> Gnaq
* Calcium cation -> Prkce; Trpa1
* 12(S)-HPETE -> Trpv1
* H+ -> Trpv1; Asic1 group (Asic1, Asic2, Asic3, Asic4, Asic5)
* Calcium cation -> Trpv1; Calml5 group (Calml5, Calm2, Calm1, Calm3, Calml4, 121432747 [CALM], 121462368 [CALM])
* Calml5 group -> Camk2g group (Camk2g, Camk2a, Camk2d, Camk2b, 121445229 [CAMK2])
* Camk2g group -> Trpv1 (phosphorylation)
* Capsaicin -> Trpv1
* 12(S)-HPETE/15(S)-HPETE/5(S)-HETE -> Trpv1
* Phorbol -> Trpv4
* Il1b -> Il1r1/Il1rap
* Il1r1/Il1rap -> Map2k3/Map2k6 (indirect effect)
* Map2k3/Map2k6 -> Mapk14 group (Mapk14, Mapk13, Mapk12, Mapk11, Mapk10, Mapk8, Mapk9)
* Mapk14 group -> Trpv1 (indirect effect)
* Resiniferatoxin -> Trpv1
* N-Arachidonyldopamine -> Trpv1
* Anandamide -> Trpv1
* Ethanol -> Trpv1
* Igf1 -> Trpv2
* (-)-Menthol -> Trpm8
* Icilin -> Trpm8
* 1,8-Cineole -> Trpm8
* Cinnamaldehyde -> Trpa1
* Allyl isothiocyanate -> Trpa1
* Allicin -> Trpa1
* Ngf -> Ntrk1
* Ntrk1 -> Plcg1/Plcg2; Pik3ca group (Pik3ca, Pik3cb, Pik3r1, Pik3r2, 121441780 [PIK3CA_B_D], 121448116 [PIK3CA_B_D], 121448002 [PIK3R1_2_3])
* Pik3ca group -> Prkcd
* Prkcd -> Src
* Src -> Trpv1 (phosphorylation)
* Trpv1 -> Trpv1 (indirect effect)
* Plcg1/Plcg2 -> Diacylglycerol; D-myo-Inositol 1,4,5-trisphosphate
* Prkce -> Trpv1 (phosphorylation)
* (+)-Camphor/(-)-Camphor -> Trpv3
* 2-Aminoethyl diphenylborinate -> Trpv3
* Icilin -> Trpa1

## Genes
* 121456764: polyunsaturated fatty acid (12S)/(13S)-lipoxygenase, epidermal-type [K00458; EC 1.13.11.31]
* 121441780: phosphatidylinositol 4,5-bisphosphate 3-kinase catalytic subunit delta isoform-like [K00922; EC 2.7.1.153]
* 121448116: phosphatidylinositol 4,5-bisphosphate 3-kinase catalytic subunit delta isoform isoform X1 [K00922; EC 2.7.1.153]
* Pik3ca (121453059): phosphatidylinositol 4,5-bisphosphate 3-kinase catalytic subunit alpha isoform [K00922; EC 2.7.1.153]
* Pik3cb (121464321): phosphatidylinositol 4,5-bisphosphate 3-kinase catalytic subunit beta isoform isoform X1 [K00922; EC 2.7.1.153]
* Plcg1 (121460138): 1-phosphatidylinositol 4,5-bisphosphate phosphodiesterase gamma-1 isoform X1 [K01116; EC 3.1.4.11]
* Calml5 (121432548): calmodulin-like protein 5 isoform X1 [K02183]
* 121432747: calmodulin-like protein 3 [K02183]
* Calm2 (121432887): calmodulin-2 [K02183]
* Calm1 (121434435): calmodulin-1 [K02183]
* Calm3 (121449209): calmodulin-3 [K02183]
* 121462368: calmodulin-1 [K02183]
* Calml4 (121465992): calmodulin-like protein 4 isoform X1 [K02183]
* Ngf (121438019): nerve growth factor, beta [K02582]
* 121448002: phosphatidylinositol 3-kinase regulatory subunit gamma isoform X1 [K02649]
* Pik3r1 (121455952): phosphatidylinositol 3-kinase regulatory subunit alpha isoform X1 [K02649]
* Pik3r2 (121462841): phosphatidylinositol 3-kinase regulatory subunit beta [K02649]
* Prkca (121436286): protein kinase C alpha type [K02677; EC 2.7.11.13]
* Ntrk1 (121450738): neurotrophic tyrosine kinase receptor type 1 [K03176; EC 2.7.10.1]
* 121464990: T-kininogen 2-like [K03898]
* Kng1 (121465076): kininogen-1 isoform X1 [K03898]
* Bdkrb1 (121434470): bradykinin receptor B1 [K03915]
* Bdkrb2 (121434492): bradykinin receptor B2 [K03916]
* Hrh1 (121438676): histamine receptor H1 [K04149]
* 121441075: 5-hydroxytryptamine receptor 2 [K04157]
* 121441141: 5-hydroxytryptamine receptor 2 [K04157]
* Htr2b (121447133): 5-hydroxytryptamine receptor 2 [K04157]
* Htr2a (121462000): 5-hydroxytryptamine receptor 2 [K04157]
* F2rl1 (121455613): coagulation factor II (thrombin) receptor-like 1 [K04234]
* Ptger2 (121435087): prostaglandin E receptor 2 [K04259]
* Ptger4 (121433098): prostaglandin E2 receptor EP4 subtype [K04261]
* P2ry2 (121464051): P2Y purinoceptor 2 [K04269]
* Prkacb (121451033): cAMP-dependent protein kinase catalytic subunit beta isoform X1 [K04345; EC 2.7.11.11]
* Prkaca (121455756): cAMP-dependent protein kinase catalytic subunit alpha [K04345; EC 2.7.11.11]
* Il1r1 (121450585): interleukin-1 receptor type 1 isoform X1 [K04386]
* Map2k3 (121456403): dual specificity mitogen-activated protein kinase kinase 3 [K04432; EC 2.7.12.2]
* Map2k6 (121436314): dual specificity mitogen-activated protein kinase kinase 6 isoform X1 [K04433; EC 2.7.12.2]
* Mapk10 (121440925): mitogen-activated protein kinase 10 isoform X1 [K04440; EC 2.7.11.24]
* Mapk8 (121455025): mitogen-activated protein kinase 8 isoform X1 [K04440; EC 2.7.11.24]
* Mapk9 (121456117): mitogen-activated protein kinase 9 isoform X1 [K04440; EC 2.7.11.24]
* Mapk14 (121435212): mitogen-activated protein kinase 14 isoform X1 [K04441; EC 2.7.11.24]
* Mapk13 (121435574): mitogen-activated protein kinase 13 [K04441; EC 2.7.11.24]
* Mapk12 (121461212): mitogen-activated protein kinase 12 isoform X1 [K04441; EC 2.7.11.24]
* Mapk11 (121461365): mitogen-activated protein kinase 11 isoform X1 [K04441; EC 2.7.11.24]
* Camk2g (121438612): calcium/calmodulin-dependent protein kinase type II subunit gamma isoform X1 [K04515; EC 2.7.11.17]
* Camk2a (121440610): calcium/calmodulin-dependent protein kinase type II subunit alpha isoform X1 [K04515; EC 2.7.11.17]
* 121445229: calcium/calmodulin-dependent protein kinase (CaM kinase) II [K04515; EC 2.7.11.17]
* Camk2d (121449426): calcium/calmodulin-dependent protein kinase type II subunit delta isoform X1 [K04515; EC 2.7.11.17]
* Camk2b (121459565): calcium/calmodulin-dependent protein kinase type II subunit beta isoform X1 [K04515; EC 2.7.11.17]
* Il1b (121460531): interleukin-1 beta [K04519]
* Gnas (121440830): guanine nucleotide-binding protein G(s) subunit alpha isoforms XLas isoform X1 [K04632]
* 121440831: neuroendocrine secretory protein 55-like [K04632]
* Gnaq (121454687): guanine nucleotide-binding protein G(q) subunit alpha [K04634]
* Il1rap (121464952): interleukin 1 receptor accessory protein [K04723]
* Asic2 (121456446): acid-sensing ion channel 2 [K04828]
* Asic1 (121441482): acid-sensing ion channel 1 [K04829]
* Asic3 (121439999): acid-sensing ion channel 3 [K04830]
* Asic4 (121446733): acid-sensing ion channel 4 [K04831]
* Asic5 (121453020): acid-sensing ion channel 5 [K04832]
* Itpr1 (121440758): inositol 1,4,5-trisphosphate receptor type 1 isoform X1 [K04958]
* Itpr2 (121433763): inositol 1,4,5-trisphosphate receptor type 2 [K04959]
* Itpr3 (121435401): inositol 1,4,5-trisphosphate receptor type 3 isoform X1 [K04960]
* Trpv2 (121456523): transient receptor potential cation channel subfamily V member 2 [K04971]
* Trpv3 (121456733): transient receptor potential cation channel subfamily V member 3 [K04972]
* Trpv4 (121446229): transient receptor potential cation channel subfamily V member 4 [K04973]
* Trpm8 (121447300): transient receptor potential cation channel subfamily M member 8 [K04983]
* Trpa1 (121458461): transient receptor potential cation channel subfamily A member 1 [K04984]
* Trpv1 (121456915): transient receptor potential cation channel subfamily V member 1 [K05222]
* Igf1 (121461353): insulin-like growth factor I isoform X1 [K05459]
* Src (121460112): proto-oncogene tyrosine-protein kinase Src isoform X1 [K05704; EC 2.7.10.2]
* Plcb3 (121454560): 1-phosphatidylinositol 4,5-bisphosphate phosphodiesterase beta-3 [K05858; EC 3.1.4.11]
* Plcb1 (121460033): 1-phosphatidylinositol 4,5-bisphosphate phosphodiesterase beta-1 isoform X1 [K05858; EC 3.1.4.11]
* Plcb4 (121460541): 1-phosphatidylinositol 4,5-bisphosphate phosphodiesterase beta-4 isoform X1 [K05858; EC 3.1.4.11]
* Plcb2 (121465646): 1-phosphatidylinositol 4,5-bisphosphate phosphodiesterase beta-2 isoform X1 [K05858; EC 3.1.4.11]
* Plcg2 (121447066): 1-phosphatidylinositol 4,5-bisphosphate phosphodiesterase gamma-2 [K05859; EC 3.1.4.11]
* Prkcd (121455195): protein kinase C delta type [K06068; EC 2.7.11.13]
* Ppp1cb (121432896): serine/threonine-protein phosphatase PP1-beta catalytic subunit [K06269; EC 3.1.3.16]
* Ppp1cc (121446369): serine/threonine-protein phosphatase PP1-gamma catalytic subunit [K06269; EC 3.1.3.16]
* Ppp1ca (121454539): serine/threonine-protein phosphatase PP1-alpha catalytic subunit [K06269; EC 3.1.3.16]
* 121448217: cytochrome P450 2J4-like isoform X1 [K07418; EC 1.14.14.1, 1.14.14.73, 1.14.14.74, 1.14.14.75]
* 121448836: cytochrome P450 2J4-like isoform X1 [K07418; EC 1.14.14.1, 1.14.14.73, 1.14.14.74, 1.14.14.75]
* Adcy1 (121459308): adenylate cyclase type 1 [K08041; EC 4.6.1.1]
* Adcy2 (121433645): adenylate cyclase type 2 [K08042; EC 4.6.1.1]
* 121439713: adenylate cyclase 3 [K08043; EC 4.6.1.1]
* 121439725: adenylate cyclase 3 [K08043; EC 4.6.1.1]
* Adcy4 (121434995): adenylate cyclase type 4 [K08044; EC 4.6.1.1]
* Adcy5 (121461694): adenylate cyclase type 5 [K08045; EC 4.6.1.1]
* Adcy6 (121441427): adenylate cyclase type 6 isoform X1 [K08046; EC 4.6.1.1]
* Adcy7 (121446853): adenylate cyclase type 7 [K08047; EC 4.6.1.1]
* Adcy8 (121461516): adenylate cyclase type 8 isoform X1 [K08048; EC 4.6.1.1]
* Adcy9 (121463621): adenylate cyclase type 9 isoform X1 [K08049; EC 4.6.1.1]
* Pla2g4c (121449910): cytosolic phospholipase A2 gamma [K16342; EC 3.1.1.4]
* Pla2g4a (121455158): cytosolic phospholipase A2 [K16342; EC 3.1.1.4]
* 121465529: cytosolic phospholipase A2 [K16342; EC 3.1.1.4]
* Pla2g4f (121465746): cytosolic phospholipase A2 zeta isoform X1 [K16342; EC 3.1.1.4]
* Pla2g4d (121465816): cytosolic phospholipase A2 delta [K16342; EC 3.1.1.4]
* Pla2g4e (121465889): cytosolic phospholipase A2 epsilon isoform X1 [K16342; EC 3.1.1.4]
* Pla2g6 (121461167): 85/88 kDa calcium-independent phospholipase A2 isoform X1 [K16343; EC 3.1.1.4]
* Prkce (121432846): protein kinase C epsilon type isoform X1 [K18050; EC 2.7.11.13]
* Prkch (121452327): protein kinase C eta type [K18051; EC 2.7.11.13]
* Prkcq (121432622): novel protein kinase C theta type [K18052; EC 2.7.11.13]
* Prkcb (121458065): protein kinase C beta type [K19662; EC 2.7.11.13]
* Prkcg (121449728): protein kinase C gamma type [K19663; EC 2.7.11.13]
